A KEGG organism pathway
Organism: Cyprinodon variegatus (sheepshead minnow) (Eukaryotes > Animals > Fishes > other Teleostei)
Derived from the reference map by orthology, which does not show that the pathway is active here.

Interactions and regulation (reference wiring, genes placed by orthology):
- Key: -> activation, -| inhibition, => induced expression, =| repressed expression, --- binding, -+- dissociation, ..> indirect effect, -/- lost interaction, ... state change.
- tgfb5 group (tgfb5, tgfb3, 107103699 [TGFB1], 107083120 [TGFB3]) -> tgfbr1b/tgfbr2b/107098322 [TGFBR2]
- tgfbr1b/tgfbr2b/107098322 [TGFBR2] -> smad3b/107097788 [SMAD3]
- ADP -> stk11
- stk11 -> prkaa2 group (prkaa2, prkaa1, prkab1a, prkab2, prkab1b, prkag1, prkag3a, prkag3b, 107083377 [PRKAG], 107100921 [PRKAG]); foxo1a group (foxo1a, foxo3b, foxo3a, foxo4, 107099244 [FOXO1], 107104189 [FOXO3], 107085131 [FOXO6]) (phosphorylation)
- prkaa2 group -> foxo1a group (phosphorylation)
- AMP -> stk11
- mapk10 group (mapk10, mapk8a, mapk8b, mapk9) -> foxo1a group (phosphorylation)
- 107100240 [STK4] -> foxo1a group (phosphorylation)
- nlk1/nlk2 -| foxo1a group (phosphorylation)
- igf1/igf3 -> igf1ra/107097409 [IGF1R]
- igf1ra/107097409 [IGF1R] -> irs2b group (irs2b, si:ch73-335l21.1, si:ch211-284e13.4, 107086777 [IRS2], 107091522 [IRS2])
- irs2b group -> pik3cb group (pik3cb, pik3cd, pik3ca, pik3r1, pik3r2, 107082599 [PIK3CA_B_D], zgc:158659, 107083639 [PIK3R1_2_3], 107088248 [PIK3R1_2_3], 107097814 [PIK3R1_2_3], 107099901 [PIK3R1_2_3], 107099902 [PIK3R1_2_3])
- pik3cb group -> Phosphatidylinositol-3,4,5-trisphosphate
- Phosphatidylinositol-3,4,5-trisphosphate -> pdpk1b
- pdpk1b -> chuk/ikbkb/107086576 [IKBKA]; akt2 group (akt2, akt3b, akt1, akt3a); sgk2b group (sgk2b, sgk1, sgk2a, sgk3, si:ch211-195b13.1) (phosphorylation)
- sgk2b group -| foxo1a group (phosphorylation)
- akt2 group -> chuk/ikbkb/107086576 [IKBKA] (phosphorylation)
- akt2 group -| foxo1a group (phosphorylation)
- chuk/ikbkb/107086576 [IKBKA] -| foxo1a group (phosphorylation)
- chuk/ikbkb/107086576 [IKBKA] -| ptena/ptenb
- ptena/ptenb -| Phosphatidylinositol-3,4,5-trisphosphate (dephosphorylation)
- ins/107086316 [INS] -> insra/insrb
- insra/insrb -> irs2b group
- setd7 -| foxo1a group (methylation)
- L-Glutamate -> grm1a/grm1b
- grm1a/grm1b --- homer2 group (homer2, homer3b, homer1, homer1b, 107096454 [HOMER]); agap2
- homer2 group -> pik3cb group (indirect effect)
- agap2 -> pik3cb group (indirect effect)
- 107085859 [IL6] -> stat3 (indirect effect)
- stat3 -> foxo1a group
- il10 -> stat3 (indirect effect)
- csnk1e/107096663 [CSNK1E] -> foxo1a group (phosphorylation)
- mapk12a group (mapk12a, mapk13, mapk14b, 107087504 [P38], zgc:171775, 107101278 [P38], 107101279 [P38]) -> foxo1a group (phosphorylation)
- cdk2 -| foxo1a group (phosphorylation)
- prmt1 -> foxo1a group (methylation)
- usp7 -| foxo1a group
- foxo1a group => ccnb1 group (ccnb1, ccnp, ccnb3, 107090914 [CCNB2]); ccnd1/ccnd2a; ccng2; cdkn2; cdkn2d; cdkn1a; cdkn1bb/107099560 [CDKN1B]; rbl2; plk1 group (plk1, plk2b, plk3, plk4); gadd45ga/107104296 [GADD45]; cd40lg/faslg; bcl2l11; tnfsf10/107103203 [TNFSF10]; bcl6aa/107102037 [BCL6]; bnip4/zgc:73226; atg12; gabarapa group (gabarapa, gabarapl2, zgc:92606, 107094242 [GABARAP]); cat; sod2; atm; pck2; g6pc2 group (g6pc2, g6pc3, g6pc1a.2, g6pc1a.1); il7r; klf2b; s1pr1/s1pr4; rag1/rag2; fbxo25/fbxo32
- egf -> egfra/107098892 [EGFR]
- egfra/107098892 [EGFR] -> grb2b
- grb2b -> sos2/107082681 [SOS]
- sos2/107082681 [SOS] -> hrasb/kras/zgc:55558
- hrasb/kras/zgc:55558 -> braf/raf1a/araf
- braf/raf1a/araf -> map2k1/map2k2a (phosphorylation)
- map2k1/map2k2a -> mapk1/107101186 [ERK] (phosphorylation)
- mapk1/107101186 [ERK] -| foxo1a group (phosphorylation)

Genes:
- 107082599: phosphatidylinositol 4,5-bisphosphate 3-kinase catalytic subunit alpha isoform [K00922; EC 2.7.1.153]
- pik3cb (107082662): phosphatidylinositol 4,5-bisphosphate 3-kinase catalytic subunit beta isoform [K00922; EC 2.7.1.153]
- pik3cd (107086882): phosphatidylinositol 4,5-bisphosphate 3-kinase catalytic subunit delta isoform [K00922; EC 2.7.1.153]
- pik3ca (107096583): phosphatidylinositol 4,5-bisphosphate 3-kinase catalytic subunit alpha isoform [K00922; EC 2.7.1.153]
- zgc:158659 (107102211): phosphatidylinositol 4,5-bisphosphate 3-kinase catalytic subunit alpha isoform-like [K00922; EC 2.7.1.153]
- g6pc2 (107082019): glucose-6-phosphatase 2 [K01084; EC 3.1.3.9]
- g6pc3 (107092961): glucose-6-phosphatase 3 [K01084; EC 3.1.3.9]
- g6pc1a.2 (107093009): glucose-6-phosphatase [K01084; EC 3.1.3.9]
- g6pc1a.1 (107093022): glucose-6-phosphatase-like [K01084; EC 3.1.3.9]
- ptena (107094800): phosphatidylinositol 3,4,5-trisphosphate 3-phosphatase and dual-specificity protein phosphatase PTEN isoform X1 [K01110; EC 3.1.3.16, 3.1.3.48, 3.1.3.67]
- ptenb (107102082): phosphatidylinositol 3,4,5-trisphosphate 3-phosphatase and dual-specificity protein phosphatase PTEN [K01110; EC 3.1.3.16, 3.1.3.48, 3.1.3.67]
- pck2 (107103895): phosphoenolpyruvate carboxykinase, cytosolic [GTP]-like [K01596; EC 4.1.1.32]
- cdk2 (107082114): cyclin-dependent kinase 2 [K02206; EC 2.7.11.22]
- 107083639: phosphatidylinositol 3-kinase regulatory subunit gamma-like [K02649]
- 107088248: phosphatidylinositol 3-kinase regulatory subunit gamma-like isoform X1 [K02649]
- pik3r1 (107092854): phosphatidylinositol 3-kinase regulatory subunit alpha isoform X1 [K02649]
- pik3r2 (107095122): phosphatidylinositol 3-kinase regulatory subunit beta [K02649]
- 107097814: phosphatidylinositol 3-kinase regulatory subunit alpha-like [K02649]
- 107099901: phosphatidylinositol 3-kinase regulatory subunit alpha-like [K02649]
- 107099902: phosphatidylinositol 3-kinase regulatory subunit gamma-like isoform X1 [K02649]
- hrasb (107085426): GTPase HRas isoform X1 [K02833]
- 107082681: son of sevenless [K03099]
- sos2 (107097178): son of sevenless homolog 2 [K03099]
- cat (107093610): catalase [K03781; EC 1.11.1.6]
- skp2 (107093937): S-phase kinase-associated protein 2 [K03875]
- s1pr1 (107094693): sphingosine 1-phosphate receptor 1 [K04288]
- s1pr4 (107100766): sphingosine 1-phosphate receptor 4-like [K04293]
- egf (107095811): epidermal growth factor [K04357]
- egfra (107081719): epidermal growth factor receptor [K04361; EC 2.7.10.1]
- 107098892: melanoma receptor tyrosine-protein kinase-like [K04361; EC 2.7.10.1]
- grb2b (107093104): growth factor receptor-bound protein 2 [K04364]
- braf (107098826): serine/threonine-protein kinase B-raf [K04365; EC 2.7.11.1]
- raf1a (107088168): RAF proto-oncogene serine/threonine-protein kinase [K04366; EC 2.7.11.1]
- map2k1 (107102008): dual specificity mitogen-activated protein kinase kinase 1 [K04368; EC 2.7.12.2]
- map2k2a (107089725): dual specificity mitogen-activated protein kinase kinase 2 [K04369; EC 2.7.12.2]
- mapk1 (107095925): mitogen-activated protein kinase 1 [K04371; EC 2.7.11.24]
- 107101186: mitogen-activated protein kinase 1-like [K04371; EC 2.7.11.24]
- tgfbr2b (107086189): TGF-beta receptor type-2 [K04388; EC 2.7.11.30]
- 107098322: TGF-beta receptor type-2-like [K04388; EC 2.7.11.30]
- cd40lg (107089263): tumor necrosis factor ligand superfamily member 6-like [K04389]
- faslg (107095892): tumor necrosis factor ligand superfamily member 6-like [K04389]
- gadd45ga (107093847): growth arrest and DNA damage-inducible protein GADD45 gamma-like [K04402]
- 107104296: growth arrest and DNA damage-inducible protein GADD45 beta-like [K04402]
- 107100240: serine/threonine kinase 4 [K04411]
- mapk10 (107085828): mitogen-activated protein kinase 10 isoform X1 [K04440; EC 2.7.11.24]
- mapk8a (107086602): mitogen-activated protein kinase 8 isoform X1 [K04440; EC 2.7.11.24]
- mapk8b (107101533): mitogen-activated protein kinase 8 isoform X1 [K04440; EC 2.7.11.24]
- mapk9 (107102050): mitogen-activated protein kinase 9-like isoform X1 [K04440; EC 2.7.11.24]
- mapk12a (107082492): mitogen-activated protein kinase 12-like [K04441; EC 2.7.11.24]
- mapk13 (107086723): mitogen-activated protein kinase 13-like [K04441; EC 2.7.11.24]
- 107087504: mitogen-activated protein kinase 14A-like [K04441; EC 2.7.11.24]
- zgc:171775 (107088576): mitogen-activated protein kinase 14A-like [K04441; EC 2.7.11.24]
- 107101278: mitogen-activated protein kinase 12-like [K04441; EC 2.7.11.24]
- 107101279: mitogen-activated protein kinase 11-like [K04441; EC 2.7.11.24]
- mapk14b (107101432): mitogen-activated protein kinase 14A isoform X1 [K04441; EC 2.7.11.24]
- akt2 (107083482): RAC-beta serine/threonine-protein kinase [K04456; EC 2.7.11.1]
- akt3b (107088634): RAC-gamma serine/threonine-protein kinase-like [K04456; EC 2.7.11.1]
- akt1 (107094377): RAC-alpha serine/threonine-protein kinase [K04456; EC 2.7.11.1]
- akt3a (107099926): RAC-gamma serine/threonine-protein kinase isoform X1 [K04456; EC 2.7.11.1]
- 107086576: inhibitor of nuclear factor kappa-B kinase subunit alpha-like isoform X1 [K04467; EC 2.7.11.10]
- chuk (107089566): inhibitor of nuclear factor kappa-B kinase subunit alpha-like isoform X1 [K04467; EC 2.7.11.10]
- nlk1 (107097119): serine/threonine-protein kinase NLK2-like [K04468; EC 2.7.11.24]
- nlk2 (107102441): serine/threonine-protein kinase NLK [K04468; EC 2.7.11.24]
- crebbpa (107083428): CREB-binding protein-like isoform X1 [K04498; EC 2.3.1.48]
- 107092878: histone acetyltransferase p300-like [K04498; EC 2.3.1.48]
- ep300b (107093100): histone acetyltransferase p300 [K04498; EC 2.3.1.48]
- crebbpb (107095211): CREB-binding protein isoform X1 [K04498; EC 2.3.1.48]
- ccnd1 (107096221): G1/S-specific cyclin-D1 [K04503]
- 107086316: insulin [K04526]
- ins (107090300): insulin [K04526]
- insra (107094230): insulin receptor [K04527; EC 2.7.10.1]
- insrb (107100834): insulin receptor-like [K04527; EC 2.7.10.1]
- sod2 (107081429): superoxide dismutase [Mn], mitochondrial [K04564; EC 1.15.1.1]
- grm1a (107086032): metabotropic glutamate receptor 1 isoform X1 [K04603]
- grm1b (107091581): metabotropic glutamate receptor 1-like [K04603]
- tgfbr1b (107100676): TGF-beta receptor type-1-like [K04674; EC 2.7.11.30]
- cdkn2 (107095864): cyclin-dependent kinase inhibitor 2B [K04685]
- stat3 (107091797): signal transducer and activator of transcription 3 isoform X1 [K04692]
- tnfsf10 (107085098): tumor necrosis factor ligand superfamily member 10 isoform X1 [K04721]
- 107103203: tumor necrosis factor ligand superfamily member 10-like [K04721]
- atm (107096999): serine-protein kinase ATM isoform X1 [K04728; EC 2.7.11.1]
- il7r (107095097): interleukin-7 receptor subunit alpha [K05072]
- igf1ra (107087242): insulin-like growth factor 1 receptor isoform X1 [K05087; EC 2.7.10.1]
- 107097409: LOW QUALITY PROTEIN: insulin-like growth factor 1 receptor [K05087; EC 2.7.10.1]
- 107085859: interleukin-6-like [K05405]
- il10 (107083320): interleukin-10 [K05443]
- igf1 (107085823): insulin-like growth factor 1 [K05459]
- igf3 (107097451): insulin-like growth factor 1 [K05459]
- ccnb1 (107083729): G2/mitotic-specific cyclin-B1 [K05868]
- pdpk1b (107089553): 3-phosphoinositide-dependent protein kinase 1 [K06276; EC 2.7.11.1]
- cdkn2d (107100432): cyclin-dependent kinase inhibitor 2D [K06623]
- cdkn1bb (107097852): cyclin-dependent kinase inhibitor 1B [K06624]
- 107099560: cyclin-dependent kinase inhibitor 1B [K06624]
- cdkn1a (107085617): cyclin-dependent kinase inhibitor 1-like isoform X1 [K06625]
- plk1 (107099337): serine/threonine-protein kinase PLK1 [K06631; EC 2.7.11.21]
- mdm2 (107090500): E3 ubiquitin-protein ligase Mdm2 isoform X1 [K06643; EC 2.3.2.27]
- 107086777: insulin receptor substrate 2 [K07187]
- 107091522: insulin receptor substrate 2 [K07187]
- irs2b (107096497): insulin receptor substrate 2 [K07187]
- slc2a4 (107087738): solute carrier family 2, facilitated glucose transporter member 4 [K07191]
- prkaa2 (107094060): 5'-AMP-activated protein kinase catalytic subunit alpha-2 [K07198; EC 2.7.11.31]
- prkaa1 (107096813): 5'-AMP-activated protein kinase catalytic subunit alpha-1 [K07198; EC 2.7.11.31]
- prkab1a (107091056): 5'-AMP-activated protein kinase, regulatory beta subunit [K07199]
- prkab2 (107092335): 5'-AMP-activated protein kinase, regulatory beta subunit [K07199]
- prkab1b (107097806): 5'-AMP-activated protein kinase, regulatory beta subunit [K07199]
- prkag1 (107082141): 5'-AMP-activated protein kinase subunit gamma-1 [K07200]
- 107083377: 5'-AMP-activated protein kinase, regulatory gamma subunit [K07200]
- prkag3a (107093725): 5'-AMP-activated protein kinase, regulatory gamma subunit [K07200]
- 107100921: 5'-AMP-activated protein kinase, regulatory gamma subunit [K07200]
- prkag3b (107101406): 5'-AMP-activated protein kinase, regulatory gamma subunit [K07200]
- foxo1a (107095350): forkhead box protein O1-A-like [K07201]
- 107099244: forkhead box protein O1-A-like [K07201]
- ikbkb (107089660): inhibitor of nuclear factor kappa-B kinase subunit beta [K07209; EC 2.7.11.10]
- stk11 (107092291): serine/threonine-protein kinase STK11 [K07298; EC 2.7.11.1]
- zgc:55558 (107095138): GTPase HRas-like [K07827]
- kras (107104069): GTPase KRas isoform X1 [K07827]
- atg12 (107082222): ubiquitin-like protein ATG12 [K08336]
- zgc:92606 (107082238): gamma-aminobutyric acid receptor-associated protein-like 1 [K08341]
- gabarapa (107087787): gamma-aminobutyric acid receptor-associated protein [K08341]
- 107094242: gamma-aminobutyric acid receptor-associated protein-like 2 [K08341]
- gabarapl2 (107099707): gamma-aminobutyric acid receptor-associated protein-like 2 isoform X1 [K08341]
- araf (107104990): serine/threonine-protein kinase A-Raf-like [K08845; EC 2.7.11.1]
- plk2b (107098129): LOW QUALITY PROTEIN: serine/threonine-protein kinase PLK2 [K08861; EC 2.7.11.21]
- plk3 (107083776): serine/threonine-protein kinase PLK3 [K08862; EC 2.7.11.21]
- plk4 (107099106): serine/threonine-protein kinase PLK4 isoform X1 [K08863; EC 2.7.11.21]
- csnk1e (107089544): casein kinase I isoform epsilon-like isoform X1 [K08960; EC 2.7.11.1]
- 107096663: casein kinase I isoform epsilon [K08960; EC 2.7.11.1]
- foxg1a (107096055): forkhead box protein G1 [K09385]
- 107097160: forkhead box protein G1-like [K09385]
- foxg1c (107101234): forkhead box protein G1-like [K09385]
- foxo3b (107081629): forkhead box protein O3 [K09408]
- foxo3a (107102230): forkhead box protein O3-like [K09408]
- 107104189: forkhead box protein O3-like [K09408]
- ccng2 (107085202): cyclin G2 [K10146]
- ccng2 (107095590): cyclin G2 [K10146]
- ccnd2a (107084303): G1/S-specific cyclin-D2-like [K10151]
- fbxo25 (107082877): F-box only protein 25 isoform X1 [K10305]
- fbxo32 (107089613): F-box only protein 32 [K10305]
- rag1 (107094314): V(D)J recombination-activating protein 1 [K10628; EC 2.3.2.27]
- rag2 (107094313): recombination-activating protein 2 [K10988]
- sirt1 (107088648): NAD-dependent protein deacetylase sirtuin-1 [K11411; EC 2.3.1.286]
- setd7 (107098607): histone-lysine N-methyltransferase SETD7 [K11431; EC 2.1.1.364]
- prmt1 (107100318): protein arginine N-methyltransferase 1 [K11434; EC 2.1.1.319]
- usp7 (107093525): ubiquitin carboxyl-terminal hydrolase 7 isoform X1 [K11838; EC 3.4.19.12]
- foxo4 (107092556): forkhead box protein O4 [K12358]
- sgk2b (107081636): serine/threonine-protein kinase Sgk1-like [K13302; EC 2.7.11.1]
- sgk1 (107097378): serine/threonine-protein kinase Sgk1 isoform X1 [K13302; EC 2.7.11.1]
- si:ch211-195b13.1 (107102671): serine/threonine-protein kinase Sgk1-like isoform X1 [K13302; EC 2.7.11.1]
- sgk2a (107086632): serine/threonine-protein kinase Sgk2 [K13303; EC 2.7.11.1]
- sgk3 (107090815): serine/threonine-protein kinase Sgk3 [K13304; EC 2.7.11.1]
- 107103699: transforming growth factor beta-1-like [K13375]
- tgfb5 (107087932): transforming growth factor beta-2 [K13376]
- 107083120: transforming growth factor beta-3-like [K13377]
- tgfb3 (107092398): transforming growth factor beta-3 isoform X1 [K13377]
- homer2 (107085351): homer protein homolog 2 isoform X1 [K15010]
- homer3b (107088266): homer protein homolog 3 isoform X1 [K15010]
- homer1 (107093784): homer protein homolog 1 [K15010]
- 107096454: homer protein homolog 3-like [K15010]
- homer1b (107098884): homer protein homolog 1-like isoform X1 [K15010]
- zgc:73226 (107088947): BCL2/adenovirus E1B 19 kDa protein-interacting protein 3-like [K15464]
- bnip4 (107093570): BCL2/adenovirus E1B 19 kDa protein-interacting protein 3 [K15464]
- bcl6aa (107088680): B-cell lymphoma 6 protein isoform X1 [K15618]
- 107102037: B-cell lymphoma 6 protein homolog [K15618]
- si:ch73-335l21.1 (107087768): insulin receptor substrate 1 [K16172]
- si:ch211-284e13.4 (107102306): insulin receptor substrate 1 [K16172]
- rbl2 (107100404): retinoblastoma-like protein 2 [K16332]
- bcl2l11 (107089889): Bcl-2-like protein 11 [K16341]
- klf2b (107085915): Krueppel-like factor 2 [K17845]
- 107085131: forkhead box protein O4-like [K17847]
- agap2 (107082146): arf-GAP with GTPase, ANK repeat and PH domain-containing protein 2 [K17848]
- agap2 (107088760): arf-GAP with GTPase, ANK repeat and PH domain-containing protein 1-like isoform X1 [K17848]
- ccnp (107083462): G2/mitotic-specific cyclin-B2-like [K21770]
- 107090914: G2/mitotic-specific cyclin-B2-like [K21770]
- ccnb3 (107100998): G2/mitotic-specific cyclin-B3 [K21771]
- 107097788: mothers against decapentaplegic homolog 3 [K23605]
- smad3b (107100800): mothers against decapentaplegic homolog 3 isoform X1 [K23605]

This pathway is FoxO signaling pathway - Cyprinodon variegatus (sheepshead minnow).
KEGG pathway cvg04068
Class: Environmental Information Processing > Signal transduction
